Cobalamine/B12 biosynthesis in Mycobacterium leprae TN

Genome GCF_000195855.1 (Actinomycetota); 5 of 24 orthologous groups present.

- CysG, Uroporphyrinogen-III C-methyltransferase (COG0007; EC 2.1.1.107): ML_RS12420 (WP_041323393.1, 558 aa)
- CobB, Cobyrinic acid a,c-diamide synthase (COG1797; EC 6.3.5.9;EC6.3.5.11): ML_RS16035 (WP_231846572.1, 55 aa)
- PduO, Cob(II)alamin adenosyltransferase (COG2096; EC 2.5.1.17): ML_RS05730 (WP_010908167.1, 191 aa)
- CobQ, Cobyric acid synthase (COG1492; EC 6.3.5.10): ML_RS09350 (WP_081439359.1, 97 aa)
- CobT, NaMN:DMB phosphoribosyltransferase (COG2038; EC 2.4.2.21): ML_RS04385 (WP_162618317.1, 352 aa)
Not found in this genome: CobF (COG2243), CobJ (COG1010), CobM (COG2875), CobK (COG2099), CobL (COG2241), CobL (COG2242), CobH (COG2082), CobN (COG1429), CobT2 (COG4547), BtuR (COG2109), CbiB (COG1270), CobY (COG2266), CobU (COG2087), CobS (COG0368), CbiK (COG4822), SirB (COG2138), CbiG (COG2073), CbiD (COG1903), CbiZ (COG1865)
